Malonyl-CoA biosynthesis in Dechloromonas denitrificans

Class: Lipid metabolism. Proteins placed by automatic annotation (unreviewed entries).

Sub-pathway: malonyl-CoA from acetyl-CoA
Step 1 of 1: biotin carboxylase (EC 6.3.4.14). Genes: AT959_18750 (A0A133XE97)
  N(6)-biotinyl-L-lysyl-[protein] + hydrogencarbonate + ATP = N(6)-carboxybiotinyl-L-lysyl-[protein] + ADP + phosphate + H(+) [RHEA:13501]
Step 1 of 1: acetyl-CoA carboxytransferase (EC 2.1.3.15). Genes: accD (AT959_12950, A0A133XH38), accA (AT959_13100, A0A133XH65)
  N(6)-carboxybiotinyl-L-lysyl-[protein] + acetyl-CoA = N(6)-biotinyl-L-lysyl-[protein] + malonyl-CoA [RHEA:54728]

Not placed at a step:
Member: propionyl-CoA carboxylase (EC 6.4.1.3). Genes: AT959_17815 (A0A133XFP4)
  propanoyl-CoA + hydrogencarbonate + ATP = (S)-methylmalonyl-CoA + ADP + phosphate + H(+) [RHEA:23720]
